Phosphatidylethanolamine biosynthesis in Bisgaardia hudsonensis

Class: Phospholipid metabolism. Proteins placed by automatic annotation (unreviewed entries).

Sub-pathway: phosphatidylethanolamine from CDP-diacylglycerol
Step 2 of 2: phosphatidylserine decarboxylase (EC 4.1.1.65). Genes: psd (EV697_10523, A0A4R2MS79)
  a 1,2-diacyl-sn-glycero-3-phospho-L-serine + H(+) = a 1,2-diacyl-sn-glycero-3-phosphoethanolamine + CO2 [RHEA:20828]
